L-alanine degradation via dehydrogenase pathway in Paenibacillus taihuensis

Class: Amino-acid degradation. Proteins placed by automatic annotation (unreviewed entries).

Sub-pathway: NH(3) and pyruvate from L-alanine
Step 1 of 1: alanine dehydrogenase (EC 1.4.1.1). Genes: A8990_1287 (A0A3D9QYM1), A8990_12012 (A0A3D9RV33)
  L-alanine + NAD(+) + H2O = pyruvate + NH4(+) + NADH + H(+) [RHEA:18405]
